A KEGG organism pathway
Organism: Xenorhabdus budapestensis (Prokaryotes > Bacteria > Enterobacteria > Xenorhabdus)
The steps and any description are KEGG's general ones. This genome's genes are matched to them by orthology.

[Reactions]
* 3-Oxo-OPC8-CoA => OPC6-CoA. OPC6-CoA + Acetyl-CoA <=> CoA + 3-Oxo-OPC8-CoA (R07891, EC 2.3.1.16). Catalysed by acetyl-CoA acyltransferase: fadA (HGO23_03860), fadI (HGO23_07380).
* 3-Oxo-OPC6-CoA => OPC4-CoA. OPC4-CoA + Acetyl-CoA <=> CoA + 3-Oxo-OPC6-CoA (R07895, EC 2.3.1.16). Catalysed by acetyl-CoA acyltransferase: fadA, fadI.
* 3-Oxo-OPC4-CoA => (+)-7-Isojasmonic acid CoA. (+)-7-Isojasmonic acid CoA + Acetyl-CoA <=> CoA + 3-Oxo-OPC4-CoA (R07899, EC 2.3.1.16). Catalysed by acetyl-CoA acyltransferase: fadA, fadI.

This pathway is alpha-Linolenic acid metabolism - Xenorhabdus budapestensis.
KEGG pathway xbu00592
Class: Metabolism > Lipid metabolism
